A KEGG organism pathway
Organism: Spiroplasma citri (Prokaryotes > Bacteria > Mycoplasmatota > Spiroplasma)
Genes are placed on KEGG's reference pathway by orthology. The organism may not use every step.

[Genes]
* secDF (SCITRI_00785): bifunctional preprotein translocase subunit SecD/SecF [K12257]
* secG (SCITRI_00156): preprotein translocase subunit SecG [K03075]
* secY (SCITRI_00350): preprotein translocase subunit SecY [K03076]
* yidC (SCITRI_001926): putative inner membrane protein translocase component YidC [K03217]
* secA (SCITRI_00232): preprotein translocase subunit SecA [K03070; EC 7.4.2.8]
* ftsY (SCITRI_00164): cell division protein FtsY [K03110]
* ffh (SCITRI_00474): signal recognition particle [K03106; EC 3.6.5.4]
* SCITRI_001819: TraG family protein [K03205; EC 7.4.2.8]
* virD4 (SCITRI_00546): type IV secretion system protein VirD4 [K03205; EC 7.4.2.8]
* SCITRI_00140: TraG family protein [K03205; EC 7.4.2.8]
* SCITRI_0085: TraG family protein [K03205; EC 7.4.2.8]

This pathway is Bacterial secretion system - Spiroplasma citri.
KEGG pathway sck03070
Class: Environmental Information Processing > Membrane transport
